Organism: Idiomarina xiamenensis 10-D-4. Proteins placed by automatic annotation (unreviewed entries).

Sub-pathway: CDP-diacylglycerol from sn-glycerol 3-phosphate
Step 1 of 3: glycerol-3-phosphate 1-O-acyltransferase (EC 2.3.1.15). Genes: plsB (A10D4_10516, K2KFR2)
  sn-glycerol 3-phosphate + an acyl-CoA = a 1-acyl-sn-glycero-3-phosphate + CoA [RHEA:15325]
Step 2 of 3: 1-acylglycerol-3-phosphate O-acyltransferase (EC 2.3.1.51). Genes: A10D4_07575 (K2L1M5)
  a 1-acyl-sn-glycero-3-phosphate + an acyl-CoA = a 1,2-diacyl-sn-glycero-3-phosphate + CoA [RHEA:19709]
Step 3 of 3: phosphatidate cytidylyltransferase (EC 2.7.7.41). Genes: A10D4_04515 (K2L4U4)
  a 1,2-diacyl-sn-glycero-3-phosphate + CTP + H(+) = a CDP-1,2-diacyl-sn-glycerol + diphosphate [RHEA:16229]

Pathway: CDP-diacylglycerol biosynthesis (phospholipid metabolism) in Idiomarina xiamenensis 10-D-4.
